# Coenzyme metabolism > iron-sulfur cluster assembly machinery > cytosolic CIA system > assembly phase > electron donor complex > component DRE2

Organism: Davidia involucrata
Source: MapMan bin assignment (PLAZA 5.0)

Genes assigned to this bin (2):
- Dinv05241
- Dinv32105

Identifier: 7.11.3.1.1.1
Parent bin: Coenzyme metabolism > iron-sulfur cluster assembly machinery > cytosolic CIA system > assembly phase > electron donor complex
